# Ubiquinone and other terpenoid-quinone biosynthesis - Nostoc carneum
KEGG pathway ncw00130
Organism: Nostoc carneum (Prokaryotes > Bacteria > Cyanobacteriota > Nostoc)
Derived from the reference map by orthology, which does not show that the pathway is active here.
Only part of this genome's gene assignments is listed here.
Class: Metabolism > Metabolism of cofactors and vitamins

## Reactions
* Phytyl diphosphate + Homogentisate => 2-Methyl-6-phytylquinol. Phytyl diphosphate + Homogentisate <=> 2-Methyl-6-phytylquinol + Diphosphate + CO2 (R07500, EC 2.5.1.115). Catalysed by homogentisate phytyltransferase / homogentisate geranylgeranyltransferase: ubiA_2 (NIES2107_67600).
* Geranylgeranyl diphosphate + Homogentisate => 6-Geranylgeranyl-2-methylbenzene-1,4-diol. Geranylgeranyl diphosphate + Homogentisate <=> Diphosphate + 6-Geranylgeranyl-2-methylbenzene-1,4-diol + CO2 (R10708, EC 2.5.1.116). Catalysed by homogentisate phytyltransferase / homogentisate geranylgeranyltransferase: ubiA_2.
* Chorismate <=> Isochorismate (R01717, EC 5.4.4.2). Catalysed by menaquinone-specific isochorismate synthase: NIES2107_35480.
* (1R,6R)-6-Hydroxy-2-succinylcyclohexa-2,4-diene-1-carboxylate => 2-Succinylbenzoate. 2-Succinylbenzoate + H2O <=> (1R,6R)-6-Hydroxy-2-succinylcyclohexa-2,4-diene-1-carboxylate (R04031, EC 4.2.1.113). Catalysed by o-succinylbenzoate synthase: menC (NIES2107_35500).
* 1,4-Dihydroxy-2-naphthoyl-CoA => 1,4-Dihydroxy-2-naphthoate. 1,4-Dihydroxy-2-naphthoyl-CoA + H2O <=> 1,4-Dihydroxy-2-naphthoate + CoA (R07262, EC 3.1.2.28). Catalysed by 1,4-dihydroxy-2-naphthoyl-CoA hydrolase: NIES2107_35520.
* Demethylphylloquinol => Phylloquinol. Demethylphylloquinol + S-Adenosyl-L-methionine <=> Phylloquinol + S-Adenosyl-L-homocysteine (R04994, EC 2.1.1.329). Catalysed by demethylphylloquinol methyltransferase: ubiE (NIES2107_66470).
* 4-Hydroxybenzoate + all-trans-Polyprenyl diphosphate => 4-Hydroxy-3-polyprenylbenzoate. all-trans-Polyprenyl diphosphate + 4-Hydroxybenzoate <=> 4-Hydroxy-3-polyprenylbenzoate + Diphosphate (R05000, EC 2.5.1.39). Catalysed by 4-hydroxybenzoate polyprenyltransferase: ubiA_1 (NIES2107_60050).

## Modules complete in this genome
* Phylloquinone biosynthesis, chorismate (+ phytyl-PP) => phylloquinol (M00932)
